Secondary metabolism > terpenoids > carotenoid biosynthesis > carotenes > zeta-carotene desaturase (ZDS)
Oryza sativa ssp. japonica, MapMan bin assignment (PLAZA 5.0)

Identifier: 9.1.6.1.4
Parent bin: Secondary metabolism > terpenoids > carotenoid biosynthesis > carotenes

Genes assigned to this bin (1):
- LOC4342680 (zeta-carotene desaturase, chloroplastic/chromoplastic)
